One subsystem of AGORA2 Lactobacillus oris PB013 T2 3, a genome-scale metabolic model of Lactobacillus oris PB013 T2 3, version 2.01: 31 reactions and 33 genes.
Reactions are grouped by the subsystem they have in other AGORA2 strains.

- 5-Aminoimidazole + CO2 <=> 4-Amino-5-imidazolecarboxylic acid + H+ in the cytoplasm. 5-Amino-4-imidazole carboxylate synthase, encoded by WP_003714161.1.
- Aldophosphamide + H+ + NADH <=> Alcophosphamide + NAD+ in the cytoplasm. alcophosphamide:NAD+ oxidoreductase, encoded by HMPREF9265_RS03660 or WP_003713671.1 or WP_003714668.1 or HMPREF9265_RS04735 or HMPREF9265_RS07500 or HMPREF9265_RS09930 or HMPREF9265_RS01700 or WP_003714273.1 or HMPREF9265_RS05590 or HMPREF9265_RS07775 or WP_003713584.1.
- H2O + NAD+ + o-Formylbenzoic acid <=> 2 H+ + NADH + Phthalate in the cytoplasm. 2-carboxybenzaldehyde dehydrogenase, encoded by WP_003714295.1 or HMPREF9265_RS08965.
- 2-Hydroxymuconate semialdehyde + CO2 <=> 3-Carboxy-2-hydroxymuconate semialdehyde + H+ in the cytoplasm. 3-Carboxy-2-hydroxymuconate semialdehyde decarboxylase, encoded by WP_003714161.1.
- Bis(4-chlorophenyl)methane + CO2 <=> Bis(4-chlorophenyl)acetate + H+ in the cytoplasm. Bis(4-chlorophenyl)methane carboxylase, encoded by WP_003714161.1.
- cis-3-Chloro-2-propene-1-ol + NAD+ <=> cis-3-Chloroallyl aldehyde + H+ + NADH in the cytoplasm. cis-3-Chloro-2-propene-1-ol:NAD+ oxidoreductase, encoded by HMPREF9265_RS05590 or WP_003714273.1 or HMPREF9265_RS01700 or WP_003713584.1 or HMPREF9265_RS07775 or WP_003713671.1 or WP_003714668.1 or HMPREF9265_RS03660 or HMPREF9265_RS09930 or HMPREF9265_RS07500 or HMPREF9265_RS04735.
- Cyclopropylmelamine + H2O + H+ <=> N-Cyclopropylammeline + Ammonium in the cytoplasm. Cyromazine hydrolase, encoded by HMPREF9265_RS02455.
- N-Cyclopropylammeline + H2O + H+ <=> N-Cyclopropylammelide + Ammonium in the cytoplasm. N-Cyclopropylammeline Hydrolase, encoded by HMPREF9265_RS02455.
- N-Cyclopropylammelide + H2O + H+ <=> Cyanuric acid + Cyclopropylamine in the cytoplasm. N-Cyclopropylammelide Hydrolase, encoded by HMPREF9265_RS02455.
- 5-Deoxy-5-fluorocytidine + H2O + H+ <=> 5-Deoxy-5-fluorouridine + Ammonium in the cytoplasm. 5-deoxy-5-fluorocytidine aminohydrolase, encoded by HMPREF9265_RS07000 or HMPREF9265_RS10140.
- formaldehyde + Mycothiol + NAD+ <=> H+ + NADH + S-Formylmycothiol in the cytoplasm. formaldehyde:NAD+ oxidoreductase (mycothiol-formylating), encoded by HMPREF9265_RS08965 or WP_003714295.1.
- N-Formimino-L-aspartate <=> H2O + Imidazolone acetate in the cytoplasm. N-Formimino-L-aspartate hydroxylase, encoded by HMPREF9265_RS02540.
- 5-Fluorouracil + H+ + 5-Phospho-alpha-D-ribose 1-diphosphate <=> 5-Fluorouridine monophosphate + Diphosphate in the cytoplasm. 5-fluorouridine monophosphate:diphosphate phospho-alpha-D-ribosyl-transferase, encoded by WP_003712898.1 or HMPREF9265_RS05200.
- ATP + Guanidinoethyl methyl phosphate <=> ADP + H+ + N-Phosphoguanidinoethyl methyl phosphate in the cytoplasm. ATP:guanidinoethyyl-methyl-phosphate phosphotransferase, encoded by HMPREF9265_RS05510.
- H2O + 2-(2-Hydroxyphenyl)benzenesulfinate <=> 2-Hydroxybiphenyl + H+ + Sulfite in the cytoplasm. 2-hydroxybiphenyl-2-sulfinate sulfohydrolase, encoded by HMPREF9265_RS02695.
- epsilon-Caprolactam + H2O <=> 6-Aminohexanoate in the cytoplasm. 2-Hydroxy-cyclohexan-1-one amidohydrolase, encoded by HMPREF9265_RS02540.
- H+ + 2-Hydroxy-1,3-benzenedicarboxylic acid <=> CO2 + Salicylic acid, o-Hydroxybenzoic acid in the cytoplasm. 2-Hydroxyisophthalate Decarboxylase, encoded by WP_003714161.1.
- Chloral Hydrate + H+ + NADH => Trichloroethanol + H2O + NAD+ in the cytoplasm. Trichloroethanol:NAD+ Oxidoreductase (EC 1.1.1.1), encoded by WP_003713584.1 or HMPREF9265_RS07775 or HMPREF9265_RS05590 or WP_003714273.1 or HMPREF9265_RS01700 or HMPREF9265_RS07500 or HMPREF9265_RS04735 or HMPREF9265_RS09930 or HMPREF9265_RS03660 or WP_003713671.1 or WP_003714668.1.
- 2-Hydroxy-4-hydroxymethyl-benzaldehyde + H2O + NAD+ <=> 4-Hydroxymethylsalicylate + 2 H+ + NADH in the cytoplasm. 4-Hydroxymethylsalicylaldehyde: NAD+ Oxidoreductase, encoded by WP_003714295.1 or HMPREF9265_RS08965.
- 1-Hydroxy-2-naphthaldehyde + H2O + NAD+ <=> 1-Hydroxy-2-naphthoate + 2 H+ + NADH in the cytoplasm. 1-Hydroxy-2-naphthaldehyde: NAD+ Oxidoreductase, encoded by WP_003714295.1 or HMPREF9265_RS08965.
- 4-Hydroxy-5-phenyltetrahydro-1,3-oxazin-2-one + NAD+ <=> 5-Phenyl-1,3-oxazinane-2,4-dione + H+ + NADH in the cytoplasm. 4-hydroxy-5-phenyltetrahydro-1,3-oxazin-2-one:NAD+ oxidoreductase, encoded by WP_003713671.1 or WP_003714668.1 or HMPREF9265_RS03660 or HMPREF9265_RS09930 or HMPREF9265_RS04735 or HMPREF9265_RS07500 or HMPREF9265_RS01700 or HMPREF9265_RS05590 or WP_003714273.1 or HMPREF9265_RS07775 or WP_003713584.1.
- Isopenicillin N <=> Penicillin N in the cytoplasm. Isopenicillin N epimerase, encoded by WP_003714017.1 or HMPREF9265_RS08010.
- ATP + Deoxy-5-methylcytidylate <=> 5-Methyldeoxycytidine diphosphate + ADP in the cytoplasm. ATP:5-methyldeoxycytidine-5-phosphate phosphotransferase, encoded by pyrH [WP_003711736.1].
- H2O + 2-Hydroxy-3-methylbenzaldehyde + NAD+ <=> 3-Methylsalicylate + 2 H+ + NADH in the cytoplasm. 3-Methylsalicylaldehyde: NAD+ Oxidoreductase, encoded by HMPREF9265_RS08965 or WP_003714295.1.
- 1-Naphthaldehyde + H2O + NAD+ <=> alpha-Naphthoic acid + 2 H+ + NADH in the cytoplasm. 1-Naphthaldehyde: NAD+ Oxidoreductase, encoded by HMPREF9265_RS08965 or WP_003714295.1.
- 2-Naphthaldehyde + H2O + NAD+ <=> beta-Naphthoic acid + 2 H+ + NADH in the cytoplasm. 2-Naphthaldehyde: NAD+ Oxidoreductase, encoded by HMPREF9265_RS08965 or WP_003714295.1.
- 2-Phenyl-1,3-propanediol monocarbamate + NAD+ <=> 3-Carbamoyl-2-phenylpropionaldehyde + H+ + NADH in the cytoplasm. 2-phenyl-1,3-propanediol monocarbamate:NAD+ oxidoreductase, encoded by WP_003713671.1 or WP_003714668.1 or HMPREF9265_RS03660 or HMPREF9265_RS09930 or HMPREF9265_RS07500 or HMPREF9265_RS04735 or HMPREF9265_RS05590 or WP_003714273.1 or HMPREF9265_RS01700 or WP_003713584.1 or HMPREF9265_RS07775.
- ATP + Streptomycin <=> ADP + Streptomycin 6-phosphate in the cytoplasm. ATP:streptomycin 6-phosphotransferase, encoded by HMPREF9265_RS01640 or HMPREF9265_RS09125 or WP_003711591.1 or N4599_RS09560 [WP_003714379.1].
- H2O + Triacetate lactone <=> Triacetate in the cytoplasm. Triacetolactone lactonohydrolase, encoded by HMPREF9265_RS07125.
- NAD+ + trans-3-Chloro-2-propene-1-ol <=> H+ + NADH + trans-3-Chloroallyl aldehyde in the cytoplasm. trans-3-Chloro-2-propene-1-ol:NAD+ oxidoreductase, encoded by HMPREF9265_RS07500 or HMPREF9265_RS04735 or HMPREF9265_RS09930 or HMPREF9265_RS03660 or WP_003713671.1 or WP_003714668.1 or HMPREF9265_RS07775 or WP_003713584.1 or WP_003714273.1 or HMPREF9265_RS05590 or HMPREF9265_RS01700.
- ATP + Viomycin <=> ADP + H+ + O-Phosphoviomycin in the cytoplasm. ATP:viomycin O-phosphotransferase, encoded by HMPREF9265_RS02975 or WP_003711540.1 or WP_003711822.1.

Subsystem: Xenobiotics metabolism